TPD52L2: predicted functional interactions
Reactome functional interaction network. Organism: Homo sapiens.

TPD52L2 has a predicted functional interaction (classifier score) with ANP32A (0.88), TPD52 (0.89).